Organism: Thiorhodococcus mannitoliphagus. Proteins placed by automatic annotation (unreviewed entries).

Member: glucose-1-phosphate adenylyltransferase (EC 2.7.7.27). Genes: glgC (G3480_14125, A0A6P1DTJ6), glgC (G3480_19850, A0A6P1E3D2), glgC (G3480_18315, A0A6P1E3H5)
  alpha-D-glucose 1-phosphate + ATP + H(+) = ADP-alpha-D-glucose + diphosphate [RHEA:12120]
Member: starch synthase (EC 2.4.1.21). Genes: glgA (G3480_05885, A0A6P1DNM7), glgA (G3480_15445, A0A6P1DVE4), glgA (G3480_16610, A0A6P1DWS7)
  [(1->4)-alpha-D-glucosyl](n) + ADP-alpha-D-glucose = [(1->4)-alpha-D-glucosyl](n+1) + ADP + H(+) [RHEA:18189]
Other members. Genes: glgB (G3480_14130, A0A6P1DUK2)

Pathway: glycogen biosynthesis (glycan biosynthesis) in Thiorhodococcus mannitoliphagus.
